Organism: Desulfitobacterium dehalogenans ATCC 51507. Proteins placed by automatic annotation (unreviewed entries).

Member: D-alanine--D-alanine ligase (EC 6.3.2.4). Genes: ddl (Desde_2184, I4A995)
  2 D-alanine + ATP = D-alanyl-D-alanine + ADP + phosphate + H(+) [RHEA:11224]
Member: UDP-N-acetylmuramate dehydrogenase (EC 1.3.1.98). Genes: murB (Desde_3448, I4ACP5)
  UDP-N-acetyl-alpha-D-muramate + NADP(+) = UDP-N-acetyl-3-O-(1-carboxyvinyl)-alpha-D-glucosamine + NADPH + H(+) [RHEA:12248]
Member: glutamate racemase (EC 5.1.1.3). Genes: murI (Desde_3783, I4ADL7)
  L-glutamate = D-glutamate [RHEA:12813]
Member: UDP-N-acetylmuramoyl-L-alanine--D-glutamate ligase (EC 6.3.2.9). Genes: murD (Desde_3452, I4ACP9)
  UDP-N-acetyl-alpha-D-muramoyl-L-alanine + D-glutamate + ATP = UDP-N-acetyl-alpha-D-muramoyl-L-alanyl-D-glutamate + ADP + phosphate + H(+) [RHEA:16429]
Member: UDP-N-acetylglucosamine 1-carboxyvinyltransferase (EC 2.5.1.7). Genes: murA (Desde_3447, I4ACP4), murA (Desde_4099, I4AEH5)
  phosphoenolpyruvate + UDP-N-acetyl-alpha-D-glucosamine = UDP-N-acetyl-3-O-(1-carboxyvinyl)-alpha-D-glucosamine + phosphate [RHEA:18681]
Member: UDP-N-acetylmuramate--L-alanine ligase (EC 6.3.2.8). Genes: murC (Desde_0668, I4A584)
  UDP-N-acetyl-alpha-D-muramate + L-alanine + ATP = UDP-N-acetyl-alpha-D-muramoyl-L-alanine + ADP + phosphate + H(+) [RHEA:23372]
Member: UDP-N-acetylmuramoyl-L-alanyl-D-glutamate--2,6-diaminopimelate ligase (EC 6.3.2.13). Genes: murE (Desde_3455, I4ACQ2)
  UDP-N-acetyl-alpha-D-muramoyl-L-alanyl-D-glutamate + meso-2,6-diaminopimelate + ATP = UDP-N-acetyl-alpha-D-muramoyl-L-alanyl-gamma-D-glutamyl-meso-2,6-diaminopimelate + ADP + phosphate + H(+) [RHEA:23676]
Member: peptidoglycan glycosyltransferase (EC 2.4.99.28). Genes: Desde_0215 (I4A411), Desde_0381 (I4A4G5), rodA (Desde_3718, I4ADF6)
  [GlcNAc-(1->4)-Mur2Ac(oyl-L-Ala-gamma-D-Glu-L-Lys-D-Ala-D-Ala)](n)-di-trans,octa-cis-undecaprenyl diphosphate + beta-D-GlcNAc-(1->4)-Mur2Ac(oyl-L-Ala-gamma-D-Glu-L-Lys-D-Ala-D-Ala)-di-trans,octa-cis-undecaprenyl diphosphate = [GlcNAc-(1->4)-Mur2Ac(oyl-L-Ala-gamma-D-Glu-L-Lys-D-Ala-D-Ala)](n+1)-di-trans,octa-cis-undecaprenyl diphosphate + di-trans,octa-cis-undecaprenyl diphosphate + H(+) [RHEA:23708]
Member: UDP-N-acetylmuramoyl-tripeptide--D-alanyl-D-alanine ligase (EC 6.3.2.10). Genes: murF (Desde_3454, I4ACQ1)
  D-alanyl-D-alanine + UDP-N-acetyl-alpha-D-muramoyl-L-alanyl-gamma-D-glutamyl-meso-2,6-diaminopimelate + ATP = UDP-N-acetyl-alpha-D-muramoyl-L-alanyl-gamma-D-glutamyl-meso-2,6-diaminopimeloyl-D-alanyl-D-alanine + ADP + phosphate + H(+) [RHEA:28374]
Member: phospho-N-acetylmuramoyl-pentapeptide-transferase (EC 2.7.8.13). Genes: mraY (Desde_3453, I4ACQ0)
  UDP-N-acetyl-alpha-D-muramoyl-L-alanyl-gamma-D-glutamyl-meso-2,6-diaminopimeloyl-D-alanyl-D-alanine + di-trans,octa-cis-undecaprenyl phosphate = di-trans,octa-cis-undecaprenyl diphospho-N-acetyl-alpha-D-muramoyl-L-alanyl-D-glutamyl-meso-2,6-diaminopimeloyl-D-alanyl-D-alanine + UMP [RHEA:28386]
Member: undecaprenyldiphospho-muramoylpentapeptide beta-N-acetylglucosaminyltransferase (EC 2.4.1.227). Genes: murG (Desde_3450, I4ACP7)
  di-trans,octa-cis-undecaprenyl diphospho-N-acetyl-alpha-D-muramoyl-L-alanyl-D-glutamyl-meso-2,6-diaminopimeloyl-D-alanyl-D-alanine + UDP-N-acetyl-alpha-D-glucosamine = di-trans,octa-cis-undecaprenyl diphospho-[N-acetyl-alpha-D-glucosaminyl-(1->4)]-N-acetyl-alpha-D-muramoyl-L-alanyl-D-glutamyl-meso-2,6-diaminopimeloyl-D-alanyl-D-alanine + UDP + H(+) [RHEA:31227]
Member: lipid II isoglutaminyl synthase (glutamine-hydrolyzing) (EC 6.3.5.13); glutaminase (EC 3.5.1.2). Genes: gatD (Desde_1281, I4A6X6)
  beta-D-GlcNAc-(1->4)-Mur2Ac(oyl-L-Ala-gamma-D-Glu-L-Lys-D-Ala-D-Ala)-di-trans,octa-cis-undecaprenyl diphosphate + L-glutamine + ATP + H2O = beta-D-GlcNAc-(1->4)-Mur2Ac(oyl-L-Ala-D-isoglutaminyl-L-Lys-D-Ala-D-Ala)-di-trans,octa-cis-undecaprenyl diphosphate + L-glutamate + ADP + phosphate + H(+) [RHEA:57928]
  L-glutamine + H2O = L-glutamate + NH4(+) [RHEA:15889]
Member: lipid II isoglutaminyl synthase (glutamine-hydrolyzing) (EC 6.3.5.13). Genes: murT (Desde_1280, I4A6X5)
  beta-D-GlcNAc-(1->4)-Mur2Ac(oyl-L-Ala-gamma-D-Glu-L-Lys-D-Ala-D-Ala)-di-trans,octa-cis-undecaprenyl diphosphate + L-glutamine + ATP + H2O = beta-D-GlcNAc-(1->4)-Mur2Ac(oyl-L-Ala-D-isoglutaminyl-L-Lys-D-Ala-D-Ala)-di-trans,octa-cis-undecaprenyl diphosphate + L-glutamate + ADP + phosphate + H(+) [RHEA:57928]
  beta-D-GlcNAc-(1->4)-Mur2Ac(oyl-L-Ala-gamma-D-O-P-Glu-L-Lys-D-Ala-D-Ala)-di-trans,octa-cis-undecaprenyl diphosphate + NH4(+) = beta-D-GlcNAc-(1->4)-Mur2Ac(oyl-L-Ala-D-isoglutaminyl-L-Lys-D-Ala-D-Ala)-di-trans,octa-cis-undecaprenyl diphosphate + phosphate + H(+) [RHEA:57932]
  beta-D-GlcNAc-(1->4)-Mur2Ac(oyl-L-Ala-gamma-D-Glu-L-Lys-D-Ala-D-Ala)-di-trans,octa-cis-undecaprenyl diphosphate + ATP = beta-D-GlcNAc-(1->4)-Mur2Ac(oyl-L-Ala-gamma-D-O-P-Glu-L-Lys-D-Ala-D-Ala)-di-trans,octa-cis-undecaprenyl diphosphate + ADP [RHEA:59488]
Other members. Genes: Desde_0072 (I4A3N3), amj (Desde_1175, I4A6M0), Desde_1515 (I4A7J2), Desde_2881 (I4AB49), Desde_3075 (I4ABN4), murJ (Desde_3676, I4ADB4)

Pathway: peptidoglycan biosynthesis (cell wall biogenesis) in Desulfitobacterium dehalogenans ATCC 51507.
